# Chromatin organisation > nucleosome remodeling > SWI/SNF chromatin remodeling complexes > plant-specific components > component G2481-1

Organism: Malus domestica
Source: MapMan bin assignment (PLAZA 5.0)

Genes assigned to this bin (2):
- MD06G1057100
- MD04G1062800

Identifier: 12.4.1.3.2
Parent bin: Chromatin organisation > nucleosome remodeling > SWI/SNF chromatin remodeling complexes > plant-specific components
